# O-Antigen nucleotide sugar biosynthesis - Echinicola marina
KEGG pathway emai00541
Organism: Echinicola marina (Prokaryotes > Bacteria > Bacteroidota > Echinicola)
Genes are placed on KEGG's reference pathway by orthology. The organism may not use every step.
Class: Metabolism > Glycan biosynthesis and metabolism

## CMP-KDO biosynthesis, ribulose-5P => CMP-KDO (module M00063, complete in this genome)
Step 1: D-Ribulose 5-phosphate <=> D-Arabinose 5-phosphate. D-Arabinose 5-phosphate <=> D-Ribulose 5-phosphate (R01530, EC 5.3.1.13). Catalysed by arabinose-5-phosphate isomerase: KZP23_00785.
Step 2: D-Arabinose 5-phosphate => 3-Deoxy-D-manno-octulosonate 8-phosphate. 3-Deoxy-D-manno-octulosonate 8-phosphate + Orthophosphate <=> Phosphoenolpyruvate + D-Arabinose 5-phosphate + H2O (R03254, EC 2.5.1.55). Catalysed by 2-dehydro-3-deoxyphosphooctonate aldolase (KDO 8-P synthase): kdsA (KZP23_10660).
Step 3: 3-Deoxy-D-manno-octulosonate 8-phosphate => 3-Deoxy-D-manno-octulosonate. 3-Deoxy-D-manno-octulosonate 8-phosphate + H2O <=> 3-Deoxy-D-manno-octulosonate + Orthophosphate (R03350, EC 3.1.3.45). Catalysed by 3-deoxy-D-manno-octulosonate 8-phosphate phosphatase (KDO 8-P phosphatase): KZP23_10655.
Step 4: 3-Deoxy-D-manno-octulosonate => CMP-3-deoxy-D-manno-octulosonate. CTP + 3-Deoxy-D-manno-octulosonate <=> Diphosphate + CMP-3-deoxy-D-manno-octulosonate (R03351, EC 2.7.7.38). Catalysed by 3-deoxy-manno-octulosonate cytidylyltransferase (CMP-KDO synthetase): kdsB (KZP23_19830).

## dTDP-L-Rha biosynthesis, Glc-1P => dTDP-L-Rha (module M00793, complete in this genome)
Step 1: D-Glucose 1-phosphate => dTDP-glucose. dTTP + D-Glucose 1-phosphate <=> Diphosphate + dTDP-glucose (R02328, EC 2.7.7.24). Catalysed by glucose-1-phosphate thymidylyltransferase: rfbA (KZP23_11835).
Step 2: dTDP-glucose => dTDP-4-oxo-6-deoxy-D-glucose. dTDP-glucose <=> dTDP-4-oxo-6-deoxy-D-glucose + H2O (R06513, EC 4.2.1.46). Catalysed by dTDP-glucose 4,6-dehydratase: rfbB (KZP23_11695).
Step 3: dTDP-4-oxo-6-deoxy-D-glucose <=> dTDP-4-dehydro-beta-L-rhamnose (R06514, EC 5.1.3.13). Catalysed by dTDP-4-dehydrorhamnose 3,5-epimerase: rfbC (KZP23_05280).
Step 4: dTDP-4-dehydro-beta-L-rhamnose => dTDP-L-rhamnose. dTDP-L-rhamnose + NADP+ <=> dTDP-4-dehydro-beta-L-rhamnose + NADPH + H+ (R02777, EC 1.1.1.133). Catalysed by dTDP-4-dehydrorhamnose reductase: KZP23_08740.

## UDP-GalNAcA biosynthesis, UDP-GlcNAc => UDP-GalNAcA (module M01036, complete in this genome)
Step 1: UDP-N-acetyl-alpha-D-glucosamine => UDP-N-acetyl-2-amino-2-deoxy-D-glucuronate. UDP-N-acetyl-alpha-D-glucosamine + 2 NAD+ + H2O <=> UDP-N-acetyl-2-amino-2-deoxy-D-glucuronate + 2 NADH + 2 H+ (R00421, EC 1.1.1.136). Catalysed by UDP-N-acetyl-D-glucosamine/UDP-N-acetyl-D-galactosamine dehydrogenase: KZP23_21795, KZP23_21830.
Step 2: UDP-N-acetyl-2-amino-2-deoxy-D-glucuronate <=> UDP-N-acetyl-D-galactosaminuronic acid (R08706, EC 5.1.3.45). Catalysed by UDP-N-acetylglucosamine/UDP-N-acetyl-alpha-D-glucosaminouronate 4-epimerase: KZP23_21840.
Step 3: From the substrate of step 1: UDP-N-acetyl-alpha-D-glucosamine <=> UDP-N-acetyl-D-galactosamine (R00418, EC 5.1.3.7). Catalysed by UDP-N-acetylglucosamine/UDP-N-acetyl-alpha-D-glucosaminouronate 4-epimerase: KZP23_21840.
Step 4: UDP-N-acetyl-D-galactosamine => UDP-N-acetyl-D-galactosaminuronic acid. UDP-N-acetyl-D-galactosamine + 2 NAD+ + H2O <=> UDP-N-acetyl-D-galactosaminuronic acid + 2 NADH + 2 H+ (R06894, EC 1.1.1.-). Catalysed by UDP-N-acetyl-D-glucosamine/UDP-N-acetyl-D-galactosamine dehydrogenase: KZP23_21795, KZP23_21830.

## GDP-L-Fuc biosynthesis, GDP-Man => GDP-L-Fuc (module M01016, complete in this genome)
Step 1: GDP-mannose => GDP-4-dehydro-6-deoxy-D-mannose. GDP-mannose <=> GDP-4-dehydro-6-deoxy-D-mannose + H2O (R00888, EC 4.2.1.47). Catalysed by GDPmannose 4,6-dehydratase: gmd (KZP23_02835).
Step 2: GDP-4-dehydro-6-deoxy-D-mannose => GDP-L-fucose. GDP-L-fucose + NADP+ <=> GDP-4-dehydro-6-deoxy-D-mannose + NADPH + H+ (R05692, EC 1.1.1.271). Catalysed by GDP-L-fucose synthase: KZP23_02845.

## Further reactions
  UDP-glucose => UDP-glucuronate. UDP-glucose + H2O + 2 NAD+ <=> UDP-glucuronate + 2 NADH + 2 H+ (R00286, EC 1.1.1.22). Catalysed by UDPglucose 6-dehydrogenase: KZP23_02830, KZP23_21845.
  UDP-N-acetyl-2-amino-2-deoxy-D-glucuronate => UDP-2-acetamido-2-deoxy-alpha-D-ribo-hex-3-uluronate. UDP-N-acetyl-2-amino-2-deoxy-D-glucuronate + NAD+ <=> UDP-2-acetamido-2-deoxy-alpha-D-ribo-hex-3-uluronate + NADH + H+ (R10140, EC 1.1.1.335). Catalysed by UDP-N-acetyl-2-amino-2-deoxyglucuronate dehydrogenase: KZP23_19620.
  2,4-Diacetamido-2,4,6-trideoxy-D-mannopyranose => N,N'-Diacetyllegionaminate. 2,4-Diacetamido-2,4,6-trideoxy-D-mannopyranose + Phosphoenolpyruvate + H2O <=> N,N'-Diacetyllegionaminate + Orthophosphate (R10304, EC 2.5.1.101). Catalysed by N,N'-diacetyllegionaminate synthase: neuB (KZP23_21780).
  UDP-N-acetyl-alpha-D-glucosamine <=> UDP-N-acetyl-D-mannosamine (R00420, EC 5.1.3.14). Catalysed by UDP-N-acetylglucosamine 2-epimerase (non-hydrolysing): wecB (KZP23_05075).
  D-Mannose 1-phosphate <=> GDP-mannose. GTP + D-Mannose 1-phosphate <=> Diphosphate + GDP-mannose (R00885, EC 2.7.7.13). Catalysed by mannose-1-phosphate guanylyltransferase: KZP23_00780, KZP23_21835; mannose-1-phosphate guanylyltransferase / mannose-6-phosphate isomerase: KZP23_02850.
  N-Acetylneuraminate => N-Acetyl-D-mannosamine. N-Acetylneuraminate <=> N-Acetyl-D-mannosamine + Pyruvate (R01811, EC 4.1.3.3). Catalysed by N-acetylneuraminate lyase: KZP23_15195.

## Modules complete in this genome
  CMP-KDO biosynthesis, ribulose-5P => CMP-KDO (M00063)
  dTDP-L-Rha biosynthesis, Glc-1P => dTDP-L-Rha (M00793)
  GDP-L-Fuc biosynthesis, GDP-Man => GDP-L-Fuc (M01016)
  UDP-GalNAcA biosynthesis, UDP-GlcNAc => UDP-GalNAcA (M01036)
